Organism: Setaria italica
Source: MapMan bin assignment (PLAZA 5.0)

Genes assigned to this bin (6):
Seita.1G086700, Seita.3G269500, Seita.3G269600, Seita.3G312000, Seita.3G312200, Seita.3G312400

MapMan bin: Photosynthesis > calvin cycle > ribulose-1,5-bisphosphat carboxylase/oxygenase (RuBisCo) activity > RuBisCo heterodimer > small subunit
Identifier: 1.2.1.1.2
Parent bin: Photosynthesis > calvin cycle > ribulose-1,5-bisphosphat carboxylase/oxygenase (RuBisCo) activity > RuBisCo heterodimer
